# Cell cycle organisation > germline development > male germ cell division > regulatory factor (DAZ)

Organism: Amborella trichopoda
Source: MapMan bin assignment (PLAZA 5.0)

Genes assigned to this bin (1):
- ATR0661G271

Identifier: 13.7.1.2
Parent bin: Cell cycle organisation > germline development > male germ cell division
